Organism: Brassica oleracea
Source: MapMan bin assignment (PLAZA 5.0)

Genes assigned to this bin (6):
BolC5t30637H, BolC8t49733H, BolC7t42734H, BolC7t42821H, BolC5t30758H, BolC8t49662H

MapMan bin: Vesicle trafficking > post-Golgi trafficking > clathrin coated vesicle (CCV) machinery > TPLATE cargo co-adaptor complex > component EH
Identifier: 22.3.1.7.7
Parent bin: Vesicle trafficking > post-Golgi trafficking > clathrin coated vesicle (CCV) machinery > TPLATE cargo co-adaptor complex
